5-phospho-alpha-D-ribose 1-diphosphate biosynthesis in Ancylostoma ceylanicum

Class: Metabolic intermediate biosynthesis. Proteins placed by automatic annotation (unreviewed entries).

Other members. Genes: Acey_s0021.g343 (Y032_0021g343, A0A016V1Q4), Acey_s0011.g1403 (Y032_0011g1403, A0A016VEH0), ANCCEY_14228 (A0A0D6LAB4), ANCCEY_01294 (A0A0D6M7Y6)
